GMP biosynthesis in Sedimentibacter saalensis

Class: Purine metabolism. Proteins placed by automatic annotation (unreviewed entries).

Sub-pathway: GMP from XMP (L-Gln route)
Step 1 of 1: GMP synthase (glutamine-hydrolyzing) (EC 6.3.5.2). Genes: guaA (LY60_01334, A0A562JEI6)
  XMP + L-glutamine + ATP + H2O = GMP + L-glutamate + AMP + diphosphate + 2 H(+) [RHEA:11680]
